One subsystem of EMBL GEMs Friedmanniella flava CGMCC 4 6856, a genome-scale metabolic model of Friedmanniella flava CGMCC 4 6856: 4 reactions and 4 genes.
The model file names no subsystems; reactions are grouped by the subsystem or pathway that their identifiers have in BiGG, VMH, KEGG or MetaCyc, so a group may be only a fragment of its pathway.

1. L-alanine dehydrogenase, EC 1.4.1.1
   L-Alanine + H2O + NAD+ => H+ + NADH + Ammonium + Pyruvate  (cytosol)
   Genes: WP_091186144.1

2. Carboxyspermidine dehydrogenase, EC 1.5.1.43
   L-Aspartate 4-semialdehyde + H+ + NADPH + Putrescine => H2O + NADP+ + Carboxyspermidine  (cytosol)
   Genes: WP_091181278.1

3. Carboxynorspermidine decarboxylase, EC 4.1.1.96
   H+ + Carboxyspermidine => CO2 + Spermidine  (cytosol)

4. Ornithine transacetylase, EC 2.3.1.35
   N2-Acetyl-L-ornithine + L-Glutamate <=> N-Acetyl-L-glutamate + Ornithine  (cytosol)
   Genes: WP_091177957.1 or WP_091178488.1

Genes: WP_091186144.1, WP_091181278.1, WP_091177957.1, WP_091178488.1

Subsystem: Amino Acid Metabolism